docosahexaenoate biosynthesis IV (4-desaturase, mammals) in Pylaiella littoralis
Subsystem of phaeogem Pylaiella littoralis, a genome-scale metabolic model of Pylaiella littoralis. It holds 3 reactions and 7 genes.

1. RXN-13443
   (5Z,8Z,11Z,14Z,17Z)-3-oxodocosapentaenoyl-CoA + NAD(P)H + H+ => (3R,5Z,8Z,11Z,14Z,17Z)-3-hydroxydocosapentaenoyl-CoA + NAD(P)+  (cytosol)
   Genes: (P_littoralis_Contig218_45_2) or (P_littoralis_Contig96_109_1) or (P_littoralis_Contig589_1_1)

2. RXN-13444
   (3R,5Z,8Z,11Z,14Z,17Z)-3-hydroxydocosapentaenoyl-CoA => (2E,7Z,10Z,13Z,16Z,19Z)-docosahexaenoyl-CoA + H2O  (cytosol)
   Genes: (P_littoralis_Contig136_22_1) or (P_littoralis_Contig779_27_1)

3. RXN-13445
   (2E,7Z,10Z,13Z,16Z,19Z)-docosahexaenoyl-CoA + a reduced two electron carrier => (7Z,10Z,13Z,16Z,19Z)-docosapentaenoyl-CoA + an oxidized electron carrier  (cytosol)
   Genes: (P_littoralis_Contig142_78_2) or (P_littoralis_Contig23_196_3)

Genes: P_littoralis_Contig218_45_2, P_littoralis_Contig96_109_1, P_littoralis_Contig589_1_1, P_littoralis_Contig136_22_1, P_littoralis_Contig779_27_1, P_littoralis_Contig142_78_2, P_littoralis_Contig23_196_3